# Ubiquinone and other terpenoid-quinone biosynthesis - Halopseudomonas pelagia
KEGG pathway hpeg00130
Organism: Halopseudomonas pelagia (Prokaryotes > Bacteria > other Gammaproteobacteria > Halopseudomonas)
Derived from the reference map by orthology, which does not show that the pathway is active here.
Class: Metabolism > Metabolism of cofactors and vitamins

Ubiquinone biosynthesis, prokaryotes, chorismate (+ polyprenyl-PP) => ubiquinol (module M00117, complete in this genome):
Step 1: Chorismate <=> 4-Hydroxybenzoate. 4-Hydroxybenzoate + Pyruvate <=> Chorismate (R01302, EC 4.1.3.40). Catalysed by chorismate lyase: EAO82_02455.
Step 2: 4-Hydroxybenzoate + all-trans-Polyprenyl diphosphate => 4-Hydroxy-3-polyprenylbenzoate. all-trans-Polyprenyl diphosphate + 4-Hydroxybenzoate <=> 4-Hydroxy-3-polyprenylbenzoate + Diphosphate (R05000, EC 2.5.1.39). Catalysed by 4-hydroxybenzoate polyprenyltransferase: EAO82_02450.
Step 3: 4-Hydroxy-3-polyprenylbenzoate => 2-Polyprenylphenol. 2-Polyprenylphenol + CO2 <=> 4-Hydroxy-3-polyprenylbenzoate (R04985, EC 4.1.1.98). Catalysed by 4-hydroxy-3-polyprenylbenzoate decarboxylase: EAO82_20745; flavin prenyltransferase: EAO82_17265.
Step 4: 2-Polyprenylphenol => 2-Polyprenyl-6-hydroxyphenol. 2-Polyprenylphenol + NADPH + H+ + Oxygen <=> 2-Polyprenyl-6-hydroxyphenol + NADP+ + H2O (R08768, EC 1.14.13.240). Catalysed by 2-polyprenylphenol 6-hydroxylase: EAO82_19170.
Step 5: 2-Polyprenyl-6-hydroxyphenol => 2-Polyprenyl-6-methoxyphenol. 2-Polyprenyl-6-hydroxyphenol + S-Adenosyl-L-methionine <=> 2-Polyprenyl-6-methoxyphenol + S-Adenosyl-L-homocysteine (R08769, EC 2.1.1.222). Catalysed by 2-polyprenyl-6-hydroxyphenyl methylase / 3-demethylubiquinone-9 3-methyltransferase: ubiG (EAO82_08505).
Step 6: 2-Polyprenyl-6-methoxyphenol => 2-Methoxy-6-all-trans-polyprenyl-1,4-benzoquinol. 2-Polyprenyl-6-methoxyphenol + Oxygen <=> 2-Methoxy-6-all-trans-polyprenyl-1,4-benzoquinol + H2O (R12658, EC 1.14.13.-). Catalysed by 2-octaprenyl-6-methoxyphenol hydroxylase: EAO82_19175.
Step 7: 2-Methoxy-6-all-trans-polyprenyl-1,4-benzoquinol => 5-Methoxy-2-methyl-3-(all-trans-polyprenyl)benzene-1,4-diol. S-Adenosyl-L-methionine + 2-Methoxy-6-all-trans-polyprenyl-1,4-benzoquinol <=> S-Adenosyl-L-homocysteine + 5-Methoxy-2-methyl-3-(all-trans-polyprenyl)benzene-1,4-diol (R09737, EC 2.1.1.201). Catalysed by demethylmenaquinone methyltransferase / 2-methoxy-6-polyprenyl-1,4-benzoquinol methylase: ubiE (EAO82_03220).
Step 8: 5-Methoxy-2-methyl-3-(all-trans-polyprenyl)benzene-1,4-diol => 3-Demethylubiquinol. 5-Methoxy-2-methyl-3-(all-trans-polyprenyl)benzene-1,4-diol + Reduced acceptor + Oxygen <=> 3-Demethylubiquinol + Acceptor + H2O (R12067, EC 1.14.99.60). Catalysed by 3-demethoxyubiquinol 3-hydroxylase: coq7 (EAO82_03955).
Step 9: 3-Demethylubiquinol => Ubiquinol. S-Adenosyl-L-methionine + 3-Demethylubiquinol <=> S-Adenosyl-L-homocysteine + Ubiquinol (R12657, EC 2.1.1.64). Catalysed by 2-polyprenyl-6-hydroxyphenyl methylase / 3-demethylubiquinone-9 3-methyltransferase: ubiG.

Further reactions:
- 1,4-Dihydroxy-2-naphthoyl-CoA => 1,4-Dihydroxy-2-naphthoate. 1,4-Dihydroxy-2-naphthoyl-CoA + H2O <=> 1,4-Dihydroxy-2-naphthoate + CoA (R07262, EC 3.1.2.28). Catalysed by 1,4-dihydroxy-2-naphthoyl-CoA hydrolase: EAO82_11400.
- Demethylmenaquinol => Menaquinol. Demethylmenaquinol + S-Adenosyl-L-methionine <=> Menaquinol + S-Adenosyl-L-homocysteine (R09736, EC 2.1.1.163). Catalysed by demethylmenaquinone methyltransferase / 2-methoxy-6-polyprenyl-1,4-benzoquinol methylase: ubiE.
- Phylloquinone => Phylloquinol. Phylloquinone + NADH + H+ <=> Phylloquinol + NAD+ (R03816, EC 1.6.5.2). Catalysed by NAD(P)H dehydrogenase (quinone): EAO82_07470, EAO82_12905, EAO82_01510.
- Links 2-Polyprenyl-3-methyl-6-methoxy-1,4-benzoquinone and 2-Polyprenyl-3-methyl-5-hydroxy-6-methoxy-1,4-benzoquinone. 2-Polyprenyl-3-methyl-6-methoxy-1,4-benzoquinone + Reduced acceptor + Oxygen <=> 2-Polyprenyl-3-methyl-5-hydroxy-6-methoxy-1,4-benzoquinone + Acceptor + H2O (R08775, EC 1.14.13.-). Catalysed by 3-demethoxyubiquinol 3-hydroxylase: coq7.
- Menaquinone => Menaquinol. Menaquinone + H+ + NADH <=> Menaquinol + NAD+ (R02964, EC 1.6.5.2). Catalysed by NAD(P)H dehydrogenase (quinone): EAO82_07470, EAO82_12905, EAO82_01510.
- 4-Hydroxybenzoyl-CoA => 4-Hydroxybenzoate. 4-Hydroxybenzoyl-CoA + H2O <=> 4-Hydroxybenzoate + CoA (R01301, EC 3.1.2.23). Catalysed by 4-hydroxybenzoyl-CoA thioesterase: ybgC (EAO82_07560).
- 2-Polyprenyl-6-methoxyphenol + Oxygen <=> 2-Polyprenyl-6-methoxy-1,4-benzoquinone + H2O (R08773, EC 1.14.13.-). Catalysed by 2-octaprenyl-6-methoxyphenol hydroxylase: EAO82_19175.
- 2-Polyprenyl-6-methoxy-1,4-benzoquinone + S-Adenosyl-L-methionine <=> 2-Polyprenyl-3-methyl-6-methoxy-1,4-benzoquinone + S-Adenosyl-L-homocysteine (R08774). Catalysed by demethylmenaquinone methyltransferase / 2-methoxy-6-polyprenyl-1,4-benzoquinol methylase: ubiE.

Modules complete in this genome:
- Ubiquinone biosynthesis, prokaryotes, chorismate (+ polyprenyl-PP) => ubiquinol (M00117)
